Solute transport > carrier-mediated transport > MFS superfamily > anion transporter (Fabaceae-N70)
Capsicum annuum, MapMan bin assignment (PLAZA 5.0)

Identifier: 24.2.2.16
Parent bin: Solute transport > carrier-mediated transport > MFS superfamily

Genes assigned to this bin (18):
CAN.G546.33, CAN.G999.35, CAN.G588.52, CAN.G1058.5, CAN.G900.15, CAN.G130.7, CAN.G473.105, CAN.G992.18, CAN.G1300.1, CAN.G488.17, CAN.G22.12, CAN.G459.36, CAN.G1611.6, CAN.G999.37, CAN.G694.39, CAN.G1281.10, CAN.G407.32, CAN.G459.39
